Phenylacetate degradation in Marinobacter adhaerens HP15

Class: Aromatic compound metabolism. Proteins placed by automatic annotation (unreviewed entries).

Member: phenylacetate--CoA ligase (EC 6.2.1.30). Genes: HP15_2696 (E4PKI4)
  2-phenylacetate + ATP + CoA = phenylacetyl-CoA + AMP + diphosphate [RHEA:20956]
